Pathway: Alanine, aspartate and glutamate metabolism - Aeromicrobium wangtongii
KEGG pathway awn00250
Organism: Aeromicrobium wangtongii (Prokaryotes > Bacteria > Actinomycetota > Aeromicrobium)
The steps and any description are KEGG's general ones. This genome's genes are matched to them by orthology.
Class: Metabolism > Amino acid metabolism

GABA (gamma-Aminobutyrate) shunt (module M00027, complete in this genome):
(1) L-Glutamate => 4-Aminobutanoate. L-Glutamate <=> 4-Aminobutanoate + CO2 (R00261, EC 4.1.1.15). Catalysed by glutamate decarboxylase: NQV15_09070.
(2) 4-Aminobutanoate <=> Succinate semialdehyde. 4-Aminobutanoate + 2-Oxoglutarate <=> Succinate semialdehyde + L-Glutamate (R01648, EC 2.6.1.19). Catalysed by 4-aminobutyrate aminotransferase / (S)-3-amino-2-methylpropionate transaminase / 5-aminovalerate transaminase: gabT (NQV15_00795).
(3) Succinate semialdehyde => Succinate. Succinate semialdehyde + NAD+ + H2O <=> Succinate + NADH + H+ (R00713, EC 1.2.1.16). Catalysed by succinate-semialdehyde dehydrogenase / glutarate-semialdehyde dehydrogenase: NQV15_04030, NQV15_00785, NQV15_00790, NQV15_14740. Alternatively: Succinate semialdehyde + NADP+ + H2O <=> Succinate + NADPH + H+ (R00714, EC 1.2.1.16, 1.2.1.79). Catalysed by succinate-semialdehyde dehydrogenase / glutarate-semialdehyde dehydrogenase: NQV15_04030, NQV15_00785, NQV15_00790, NQV15_14740.

Further reactions:
L-Glutamate <=> Ammonia + 2-Oxoglutarate. L-Glutamate + NAD+ + H2O <=> 2-Oxoglutarate + Ammonia + NADH + H+ (R00243, EC 1.4.1.3). Catalysed by glutamate dehydrogenase (NAD(P)+): NQV15_08090.
L-Glutamate <=> Ammonia + 2-Oxoglutarate. L-Glutamate + NADP+ + H2O <=> 2-Oxoglutarate + Ammonia + NADPH + H+ (R00248, EC 1.4.1.13, 1.4.1.3, 1.4.1.4). Catalysed by glutamate dehydrogenase (NAD(P)+): NQV15_08090; glutamate dehydrogenase (NADP+): gdhA (NQV15_16300); glutamate synthase (NADPH) large chain: gltB (NQV15_07180); glutamate synthase (NADPH) small chain: NQV15_07185.
L-Glutamine + 2-Oxoglutarate => L-Glutamate. 2 L-Glutamate + NADP+ <=> L-Glutamine + 2-Oxoglutarate + NADPH + H+ (R00114, EC 1.4.1.13). Catalysed by glutamate synthase (NADPH) large chain: gltB; glutamate synthase (NADPH) small chain: NQV15_07185.
L-Glutamate => L-Glutamine. ATP + L-Glutamate + Ammonia <=> ADP + Orthophosphate + L-Glutamine (R00253, EC 6.3.1.2). Catalysed by glutamine synthetase: NQV15_02025, glnA (NQV15_06370), glnA (NQV15_06600), NQV15_07850.
L-Glutamine => Ammonia + L-Glutamate. L-Glutamine + H2O <=> L-Glutamate + Ammonia (R00256, EC 3.5.1.2, 6.3.5.5). Catalysed by glutaminase: NQV15_08905; carbamoyl-phosphate synthase large subunit: carB (NQV15_10060); carbamoyl-phosphate synthase small subunit: carA (NQV15_10065); phosphoribosylformylglycinamidine synthase subunit PurQ / glutaminase: purQ (NQV15_01640).
L-Glutamine => Carbamoyl phosphate. 2 ATP + L-Glutamine + HCO3- + H2O <=> 2 ADP + Orthophosphate + L-Glutamate + Carbamoyl phosphate (R00575, EC 6.3.5.5). Catalysed by carbamoyl-phosphate synthase large subunit: carB; carbamoyl-phosphate synthase small subunit: carA.
L-Glutamine => D-Glucosamine 6-phosphate. L-Glutamine + D-Fructose 6-phosphate <=> L-Glutamate + D-Glucosamine 6-phosphate (R00768, EC 2.6.1.16). Catalysed by glutamine---fructose-6-phosphate transaminase (isomerizing): glmS (NQV15_14900).
L-Glutamine => 5-Phosphoribosylamine. 5-Phosphoribosylamine + Diphosphate + L-Glutamate <=> L-Glutamine + 5-Phospho-alpha-D-ribose 1-diphosphate + H2O (R01072, EC 2.4.2.14). Catalysed by amidophosphoribosyltransferase: purF (NQV15_01735).
(S)-1-Pyrroline-5-carboxylate <=> L-Glutamate. (S)-1-Pyrroline-5-carboxylate + NAD+ + 2 H2O <=> L-Glutamate + NADH + H+ (R00707, EC 1.2.1.88). Catalysed by RHH-type transcriptional regulator, proline utilization regulon repressor / proline dehydrogenase / delta 1-pyrroline-5-carboxylate dehydrogenase: NQV15_07475.
(S)-1-Pyrroline-5-carboxylate <=> L-Glutamate. (S)-1-Pyrroline-5-carboxylate + NADP+ + 2 H2O <=> L-Glutamate + NADPH + H+ (R00708, EC 1.2.1.88). Catalysed by RHH-type transcriptional regulator, proline utilization regulon repressor / proline dehydrogenase / delta 1-pyrroline-5-carboxylate dehydrogenase: NQV15_07475.
L-Alanine <=> Pyruvate. L-Alanine + 2-Oxoglutarate <=> Pyruvate + L-Glutamate (R00258, EC 2.6.1.2). Catalysed by alanine-synthesizing transaminase: NQV15_07010.
Pyruvate => L-Alanine. L-Alanine + NAD+ + H2O <=> Pyruvate + Ammonia + NADH + H+ (R00396, EC 1.4.1.1). Catalysed by alanine dehydrogenase: ald (NQV15_02705).
L-Aspartate => Oxaloacetate. L-Aspartate + H2O + Oxygen <=> Oxaloacetate + Ammonia + Hydrogen peroxide (R00357, EC 1.4.3.16). Catalysed by L-aspartate oxidase: nadB (NQV15_12795).
L-Aspartate => Fumarate. L-Aspartate <=> Fumarate + Ammonia (R00490, EC 4.3.1.1). Catalysed by aspartate ammonia-lyase: NQV15_11920.
L-Aspartate => N6-(1,2-Dicarboxyethyl)-AMP. GTP + IMP + L-Aspartate <=> GDP + Orthophosphate + N6-(1,2-Dicarboxyethyl)-AMP (R01135, EC 6.3.4.4). Catalysed by adenylosuccinate synthase: NQV15_01590.
N6-(1,2-Dicarboxyethyl)-AMP => Fumarate. N6-(1,2-Dicarboxyethyl)-AMP <=> Fumarate + AMP (R01083, EC 4.3.2.2). Catalysed by adenylosuccinate lyase: purB (NQV15_01615).
L-Aspartate => N-Carbamoyl-L-aspartate. Carbamoyl phosphate + L-Aspartate <=> Orthophosphate + N-Carbamoyl-L-aspartate (R01397, EC 2.1.3.2). Catalysed by aspartate carbamoyltransferase catalytic subunit: NQV15_10075.
L-Aspartate => N-(L-Arginino)succinate. ATP + L-Citrulline + L-Aspartate <=> AMP + Diphosphate + N-(L-Arginino)succinate (R01954, EC 6.3.4.5). Catalysed by argininosuccinate synthase: argG (NQV15_09895).
N-(L-Arginino)succinate => Fumarate. N-(L-Arginino)succinate <=> Fumarate + L-Arginine (R01086, EC 4.3.2.1). Catalysed by argininosuccinate lyase: argH (NQV15_09860).

Compounds on the reference map, across all species:
Ammonia; Pyruvate; L-Glutamate; 2-Oxoglutarate; Oxaloacetate; L-Alanine; Succinate; L-Aspartate; L-Glutamine; Fumarate; L-Asparagine; Citrate; Carbamoyl phosphate; Succinate semialdehyde; 4-Aminobutanoate; D-Glucosamine 6-phosphate; D-Aspartate; N-Carbamoyl-L-aspartate; 2-Oxoglutaramate; N-Acetyl-L-aspartate; 2-Oxosuccinamate; 5-Phosphoribosylamine; N-(L-Arginino)succinate; N6-(1,2-Dicarboxyethyl)-AMP; (S)-1-Pyrroline-5-carboxylate; N-Acetylaspartylglutamate; beta-Citryl-L-glutamate; N-Acetylaspartylglutamylglutamate

Modules complete in this genome:
GABA (gamma-Aminobutyrate) shunt (M00027)

Related pathways:
Glycolysis / Gluconeogenesis; Citrate cycle (TCA cycle); Arginine biosynthesis; Purine metabolism; Pyrimidine metabolism; Glycine, serine and threonine metabolism; Monobactam biosynthesis; Lysine biosynthesis; Arginine and proline metabolism; Histidine metabolism; beta-Alanine metabolism; Cyanoamino acid metabolism; D-Amino acid metabolism; Glutathione metabolism; Amino sugar and nucleotide sugar metabolism; Pyruvate metabolism; Glyoxylate and dicarboxylate metabolism; Butanoate metabolism; C5-Branched dibasic acid metabolism; Nicotinate and nicotinamide metabolism; Pantothenate and CoA biosynthesis; Porphyrin metabolism; Nitrogen metabolism
